Glycolysis / Gluconeogenesis in Haemonchus contortus
Subsystem of L4mf_union_c (haecon-GEM), a genome-scale metabolic model of Haemonchus contortus. It holds 7 reactions and 12 genes.

1. ATP:pyruvate 2-O-phosphotransferase, EC 2.7.1.40
   ADP + H+ + PEP → ATP + pyruvate  (cytosol)
   Genes: V3C99_004974

2. ATP:3-phospho-D-glycerate 1-phosphotransferase, EC 2.7.2.3
   1,3-bisphospho-D-glycerate + ADP ⇌ 3-phospho-D-glycerate + ATP  (cytosol)
   Genes: V3C99_018840 or V3C99_018966 or V3C99_018967

3. D-glyceraldehyde-3-phosphate:NAD+ oxidoreductase (phosphorylating), EC 1.2.1.12
   1,3-bisphospho-D-glycerate + H+ + NADH ⇌ D-glyceraldehyde 3-phosphate + NAD+ + Pi  (cytosol)
   Genes: V3C99_010571

4. D-fructose-1,6-bisphosphate D-glyceraldehyde-3-phosphate-lyase (glycerone-phosphate-forming), EC 4.1.2.13
   DHAP + D-glyceraldehyde 3-phosphate ⇌ fructose-1,6-bisphosphate  (cytosol)
   Genes: V3C99_002102 or V3C99_002103

5. D-glyceraldehyde-3-phosphate aldose-ketose-isomerase, EC 5.3.1.1
   DHAP ⇌ D-glyceraldehyde 3-phosphate  (cytosol)
   Genes: V3C99_012447

6. MAR20069
   2-(alpha-hydroxyethyl)thiamine-diphosphate + lipoamide → S-acetyldihydrolipoamide + thiamin-PP  (mitochondria)
   Genes: V3C99_008217 and V3C99_013633 and V3C99_015236

7. acetyl-CoA:enzyme N6-(dihydrolipoyl)lysine S-acetyltransferase, EC 2.3.1.12
   S-acetyldihydrolipoamide + CoA → dihydrolipoamide + acetyl-CoA  (mitochondria)
   Genes: V3C99_009783 and V3C99_015236

Genes: V3C99_004974, V3C99_018840, V3C99_018966, V3C99_018967, V3C99_010571, V3C99_002102, V3C99_002103, V3C99_012447, V3C99_009783, V3C99_015236, V3C99_008217, V3C99_013633